Mureine biosynthesis in Bacillus licheniformis DSM 13 ATCC 14580

Genome GCF_000008425.1 (Bacilli); 11 of 11 orthologous groups present.

- MurA, UDP-N-acetylglucosamine enolpyruvyl transferase (COG0766; EC 2.5.1.7): BLI_RS19270 (WP_003185997.1, 436 aa), BLI_RS19455 (WP_003186058.1, 429 aa)
- MurB, UDP-N-acetylmuramate dehydrogenase (COG0812; 1.3.1.98): BLI_RS08605 (WP_003181550.1, 303 aa)
- MurC, UDP-N-acetylmuramate-alanine ligase (COG0773; EC 6.3.2.8): BLI_RS15480 (WP_003184455.1, 432 aa)
- MurD, UDP-N-acetylmuramoylalanine-D-glutamate ligase (COG0771; EC 6.3.2.9): BLI_RS08590 (WP_003181544.1, 451 aa)
- MurE, UDP-N-acetylmuramyl tripeptide synthase (COG0769; EC 6.3.2.13): BLI_RS08580 (WP_011197958.1, 488 aa), BLI_RS18875 (WP_003185833.1, 393 aa)
- MurF, UDP-N-acetylmuramyl pentapeptide synthase (COG0770; EC 6.3.2.10): BLI_RS02690 (WP_003179108.1, 456 aa)
- Rfe, UDP-N-acetylmuramyl pentapeptide phosphotransferase/UDP-N-acetylglucosamine-1-phosphate transferase (COG0472; EC 2.7.8.13): BLI_RS08585 (WP_003181543.1, 324 aa), BLI_RS18675 (WP_003185739.1, 354 aa)
- MurG, UDP-N-acetylglucosamine:LPS N-acetylglucosamine transferase (COG0707; EC 2.4.1.227): BLI_RS08600 (WP_003181548.1, 366 aa), BLI_RS11565 (WP_003182832.1, 383 aa), BLI_RS16235 (WP_011198232.1, 377 aa)
- MurI, Glutamate racemase (COG0796; EC 5.1.1.3): BLI_RS14775 (WP_009329331.1, 272 aa)
- DdlA, D-alanine-D-alanine ligase (COG1181; EC 6.3.2.4): BLI_RS02685 (WP_003179106.1, 361 aa)
- Alr, Alanine racemase (COG0787; EC 5.1.1.1): BLI_RS02725 (WP_011197569.1, 389 aa), BLI_RS16180 (WP_003184708.1, 393 aa)
